Organism: Prolixibacter bellariivorans. Proteins placed by automatic annotation (unreviewed entries).

Sub-pathway: D-xylulose 5-phosphate from L-arabinose (bacterial route)
Step 1 of 3: L-arabinose isomerase (EC 5.3.1.4). Genes: araA (PbJCM13498_39280, A0A5M4B4H9)
  beta-L-arabinopyranose = L-ribulose [RHEA:14821]
Step 2 of 3: ribulokinase (EC 2.7.1.16). Genes: araB (PbJCM13498_39260, A0A5M4B5C0)
  L-ribulose + ATP = L-ribulose 5-phosphate + ADP + H(+) [RHEA:22072]
  D-ribulose + ATP = D-ribulose 5-phosphate + ADP + H(+) [RHEA:17601]

Pathway: L-arabinose degradation via L-ribulose (carbohydrate degradation) in Prolixibacter bellariivorans.
